Organism: Vicugna pacos. Proteins placed by automatic annotation (unreviewed entries).

Other members. Genes: PTS (A0A6J3AAL8)

Pathway: tetrahydrobiopterin biosynthesis (cofactor biosynthesis) in Vicugna pacos.
